MapMan bin: RNA biosynthesis > RNA polymerase II-dependent transcription > transcription co-activation > MEDIATOR complex > regulatory kinase module > component CycC
Species: Elaeis guineensis
Database: MapMan bin assignment (PLAZA 5.0)
Identifier: 15.3.4.4.4.4
Parent bin: RNA biosynthesis > RNA polymerase II-dependent transcription > transcription co-activation > MEDIATOR complex > regulatory kinase module

Genes assigned to this bin (1):
- p5.00_sc00307_p0010
